KBase model GCF_000499765.1: Lipopolysaccharide Biosynthesis / Recycling
Organism: Methanobacterium sp. MB1
10 reactions.
The model file names no subsystems; reactions are grouped by the subsystem or pathway that their identifiers have in BiGG, VMH, KEGG or MetaCyc, so a group may be only a fragment of its pathway.

1. LPS heptose kinase I (LPS core synthesis)
   ATP + heptosyl-heptosyl-kdo2-lipidA -> ADP + 4 H+ + phospho-heptosyl-heptosyl-kdo2-lipidA  (cytosol)

2. heptosyltransferase III (LPS core synthesis)
   ADP-L-glycero-D-manno-heptose + phospho-heptosyl-heptosyl-kdo2-lipidA -> ADP + heptosyl-phospho-heptosyl-heptosyl-kdo2-lipidA  (cytosol)

3. LPS heptose kinase II (LPS core synthesis)
   ATP + heptosyl-phospho-heptosyl-heptosyl-kdo2-lipidA -> ADP + H+ + phospho-heptosyl-phospho-heptosyl-heptosyl-kdo2-lipidA  (cytosol)

4. 3-deoxy-D-manno-octulosonic acid transferase III (LPS core biosynthesis)
   CMP-KDO + phospho-heptosyl-phospho-heptosyl-heptosyl-kdo2-lipidA -> CMP + H+ + kdo-phospho-heptosyl-phospho-heptosyl-heptosyl-kdo2-lipidA  (cytosol)

5. rhamnosyltransferase I (LPS core biosynthesis)
   4 H+ + dTDP-rhamnose + kdo-phospho-heptosyl-phospho-heptosyl-heptosyl-kdo2-lipidA -> dTDP + inner core oligosaccharide lipid A  (cytosol)

6. glucosyltransferase I (LPS core synthesis)
   UDP-glucose + inner core oligosaccharide lipid A -> UDP + 4 H+ + glucosyl-inner core oligosaccharide lipid A  (cytosol)

7. galactosyltransferase I (LPS core synthesis)
   UDP-glucose + glucosyl-inner core oligosaccharide lipid A -> UDP + galactosyl-glucosyl-inner core oligosaccharide lipid A  (cytosol)

8. glucosyltransferase II (LPS core synthesis)
   UDP-glucose + galactosyl-glucosyl-inner core oligosaccharide lipid A -> UDP + glucosyl-galactosyl-glucosyl-inner core oligosaccharide lipid A  (cytosol)

9. glucosyltransferase III (LPS core synthesis)
   UDP-glucose + glucosyl-galactosyl-glucosyl-inner core oligosaccharide lipid A -> UDP + glucosyl-glucosyl-galactosyl-glucosyl-inner core oligosaccharide lipid A  (cytosol)

10. heptosyltransferase IV (LPS core synthesis)
   ADP-L-glycero-D-manno-heptose + glucosyl-glucosyl-galactosyl-glucosyl-inner core oligosaccharide lipid A -> ADP + core oligosaccharide lipid A  (cytosol)